Organism: Lupinus albus
Source: MapMan bin assignment (PLAZA 5.0)

Genes assigned to this bin (3):
- Lalb_Chr01g0011801
- Lalb_Chr25g0278631
- Lalb_Chr04g0264691

MapMan bin: Vesicle trafficking > Golgi-ER retrograde trafficking > Coat protein I (COPI) coatomer machinery > coat protein complex > cargo adaptor F-subcomplex > subunit beta
Identifier: 22.2.1.1.4.1
Parent bin: Vesicle trafficking > Golgi-ER retrograde trafficking > Coat protein I (COPI) coatomer machinery > coat protein complex > cargo adaptor F-subcomplex
